76258.3 (emmamglass/ProbioticsAndWomensHealth): One carbon pool by folate
Organism: Vibrio rumoiensis
15 reactions and 16 genes.
The model file names no subsystems; reactions are grouped by the subsystem or pathway that their identifiers have in BiGG, VMH, KEGG or MetaCyc, so a group may be only a fragment of its pathway.
Gene identifiers with a prefix, such as vtu:IX91_12915, appear to be sequence matches in KEGG and can belong to other species.

- 5-Formyltetrahydrofolate + ATP => 5-10-Methenyltetrahydrofolate + ADP + Phosphate in the cytosol. 5-Formyltetrahydrofolate Cyclo-Ligase (EC 6.3.3.2), encoded by vtu:IX91_12915 or lki:LKI_09915.
- 2 H+ + Tetrahydrofolate + N-Formyl-GAR <=> GAR + H2O + 5-10-Methenyltetrahydrofolate in the cytosol. N2-Formyl-N1-(5-phospho-D-ribosyl)glycinamide formyltransferase (EC 2.1.2.2), encoded by vex:VEA_002780 or vsa:VSAL_I1686.
- H+ + 10-Formyltetrahydrofolate <=> H2O + 5-10-Methenyltetrahydrofolate in the cytosol. Methenyltetrahydrofolate Cyclohydrolase (EC 3.5.4.9), encoded by vas:GT360_08560.
- NADPH + 5-10-Methenyltetrahydrofolate <=> NADP + 5-10-Methylenetetrahydrofolate in the cytosol. Methylenetetrahydrofolate Dehydrogenase (Nadp+) (EC 1.5.1.5), encoded by vas:GT360_08560.
- NADH + 5-10-Methylenetetrahydrofolate + H+ <=> NAD + 5-Methyltetrahydrofolate in the cytosol. 5-Methyltetrahydrofolate:Nad+ Oxidoreductase (EC 1.5.1.20), encoded by vni:VIBNI_A3598 or bbar:RHAL1_02630.
- NADPH + H+ + 5-10-Methylenetetrahydrofolate <=> NADP + 5-Methyltetrahydrofolate in the cytosol. 5,10-methylenetetrahydrofolate reductase (FADH)-(NADP) (EC 1.5.1.20), encoded by vni:VIBNI_A3598 or bbar:RHAL1_02630.
- H+ + 5-Formyltetrahydrofolate => H2O + 5-10-Methenyltetrahydrofolate in the cytosol. RXN-6321 (EC 2.1.2.10), encoded by vsh:BSZ05_24240 or nvr:FEJ81_02420.
- Folate + 2 NADPH + 2 H+ <=> Tetrahydrofolate + 2 NADP in the cytosol. 5,6,7,8-Tetrahydrofolate:Nadp+ Oxidoreductase (EC 1.5.1.3), encoded by this:HZT40_08735 or vha:VIBHAR_00805.
- NADP + Tetrahydrofolate <=> NADPH + H+ + Dihydrofolate in the cytosol. 5,6,7,8-tetrahydrofolate:NADP+ oxidoreductase (EC 1.5.1.3), encoded by this:HZT40_08735 or vha:VIBHAR_00805.
- Dihydrofolate + NAD <=> NADH + H+ + Folate in the cytosol. Dihydrofolate:NAD+ oxidoreductase (EC 1.5.1.3), encoded by this:HZT40_08735 or vha:VIBHAR_00805.
- 2 NAD + Tetrahydrofolate <=> 2 NADH + 2 H+ + Folate in the cytosol. 5,6,7,8-Tetrahydrofolate:NAD+ oxidoreductase (EC 1.5.1.3), encoded by this:HZT40_08735 or vha:VIBHAR_00805.
- NADP + Dihydrofolate <=> NADPH + H+ + Folate in the cytosol. Dihydrofolate:NADP+ oxidoreductase (EC 1.5.1.3), encoded by this:HZT40_08735 or vha:VIBHAR_00805.
- NADH + H+ + Dihydrofolate <=> NAD + Tetrahydrofolate in the cytosol. 5,6,7,8-Tetrahydrofolate:NAD+ oxidoreductase (EC 1.5.1.3), encoded by this:HZT40_08735 or vha:VIBHAR_00805.
- 10-Formyltetrahydrofolate + L-Methionyl-tRNA <=> N-Formylmethionyl-tRNA + H+ + Tetrahydrofolate in the cytosol. 10-Formyltetrahydrofolate:L-methionyl-tRNA N-formyltransferase (EC 2.1.2.9), encoded by haxi:HAALTHF_00280n or vej:VEJY3_15325 or eat:EAT1b_2867 or para:BTO02_28405.
- ATP + Formate + Tetrahydrofolate <=> ADP + Phosphate + 10-Formyltetrahydrofolate in the cytosol. Formate--Tetrahydrofolate Ligase (EC 6.3.4.3), encoded by vcs:MS6_A0664.